One subsystem of AGORA2 Fusobacterium perfoetens ATCC 29250, a genome-scale metabolic model of Fusobacterium perfoetens ATCC 29250, version 2.01: 23 reactions and 12 genes.

1. adenosylcobyric acid synthase (glutamine-hydrolysing), EC 6.3.5.10
   Adenosyl cobyrinate diamide + 4 ATP + 4 L-glutamine + 4 Water → adenosyl-cobyric acid + 4 ADP + 4 L-glutamate + 4 proton + 4 hydrogenphosphate  (cytosol)
   Genes: T364_RS0105535 or T364_RS10420

2. adenosylcobinamide-phosphate synthase, EC 6.3.1.10
   adenosyl-cobyric acid + 1-Aminopropan-2-ol + ATP → Adenosyl cobinamide + ADP + proton + hydrogenphosphate  (cytosol)
   Genes: cbiB

3. Adenosyl cobinamide kinase, EC 2.7.1.156
   Adenosyl cobinamide + ATP → Adenosyl cobinamide phosphate + ADP + proton  (cytosol)
   Genes: cobU

4. Adenosyl cobinamide phosphate guanyltransferase, EC 2.7.1.156
   Adenosyl cobinamide phosphate + GTP + proton → Adenosine-GDP-cobinamide + Diphosphate  (cytosol)
   Genes: cobU

5. Adenosylcobalamin 5-phosphate synthase, EC 3.1.3.73
   Adenosine-GDP-cobinamide + N1-(alpha-D-ribosyl)-5,6-dimethylbenzimidazole → Adenosylcobalamin + GMP + proton  (cytosol)
   Genes: cobS

6. Adenosyl cobinamide kinase (GTP), EC 2.7.1.156
   Adenosyl cobinamide + GTP → Adenosyl cobinamide phosphate + GDP + proton  (cytosol)
   Genes: cobU

7. Cobinamide adenyltransferase, EC 2.5.1.17
   ATP + Cobinamide + proton ⇌ Adenosyl cobinamide + triphosphate(5-)  (cytosol)

8. adenosylcobinamide-phosphate synthase, EC 6.3.1.10
   adenosyl-cobyric acid + D-1-Aminopropan-2-ol O-phosphate + ATP → Adenosyl cobinamide phosphate + ADP + proton + hydrogenphosphate  (cytosol)
   Genes: cbiB

9. precorrin-8X methylmutase, EC 5.4.1.2
   cobalt-precorrin 8 ⇌ Cobyrinate  (cytosol)
   Genes: T364_RS0106140

10. Oxygen Independent coproporphyrinogen-III oxidase, EC 1.3.99.22
   2 S-Adenosyl-L-methionine + Coproporphyrinogen III → 2 Carbon dioxide + 2 5-Deoxyadenosine + 2 L-methionine + Protoporphyrinogen IX  (cytosol)

11. precorrin-3B C17-methyltransferase, EC 2.1.1.131
   S-Adenosyl-L-methionine + Precorrin 3B → S-Adenosyl-L-homocysteine + 3 proton + Precorrin 4  (cytosol)
   Genes: cobJ

12. S adenosyl L methionine precorrin 1 C methyltransferase
   S-Adenosyl-L-methionine + Precorrin 1 ⇌ S-Adenosyl-L-homocysteine + dihydrosirohydrochlorin  (cytosol)
   Genes: cobA

13. S adenosyl L methionine uroporphyrinogen III C methyltransferase
   S-Adenosyl-L-methionine + Uroporphyrinogen III ⇌ S-Adenosyl-L-homocysteine + proton + Precorrin 1  (cytosol)
   Genes: cobA

14. precorrin-2 C20-methyltransferase, EC 2.1.1.130
   S-Adenosyl-L-methionine + dihydrosirohydrochlorin → S-Adenosyl-L-homocysteine + proton + Precorrin 3 A  (cytosol)
   Genes: cobI

15. precorrin-4 C11-methyltransferase, EC 2.1.1.133
   S-Adenosyl-L-methionine + Precorrin 4 → S-Adenosyl-L-homocysteine + proton + Precorrin 5  (cytosol)
   Genes: cobM

16. precorrin-8X methylmutase, EC 5.4.1.2
   proton + Precorrin 8 → Hydrogenobyrinate  (cytosol)
   Genes: T364_RS0106140

17. alpha-ribazole 5-phosphate phosphatase, EC 3.1.3.-
   N1-(5-Phospho-alpha-D-ribosyl)-5,6-dimethylbenzimidazole + Water → hydrogenphosphate + N1-(alpha-D-ribosyl)-5,6-dimethylbenzimidazole  (cytosol)

18. sirohydrochlorin cobaltochelatase, irreversible, EC 4.99.1.3
   Co2+ + sirohydrochlorin → cobalt-precorrin 2 + proton  (cytosol)
   Genes: T364_RS0106055

19. precorrin-2 C20-methyltransferase, EC 2.1.1.130
   S-Adenosyl-L-methionine + cobalt-precorrin 2 → S-Adenosyl-L-homocysteine + cobalt-precorrin 3 + proton  (cytosol)
   Genes: cobI

20. precorrin-3B C17-methyltransferase, EC 2.1.1.131
   S-Adenosyl-L-methionine + cobalt-precorrin 3 → S-Adenosyl-L-homocysteine + cobalt-precorrin 4  (cytosol)
   Genes: cobJ

21. precorrin-4 C11-methyltransferase, EC 2.1.1.133
   S-Adenosyl-L-methionine + cobalt-precorrin 4 → S-Adenosyl-L-homocysteine + cobalt-precorrin 5 + proton  (cytosol)
   Genes: cobM

22. sirohydrochlorin ferrochelatase, EC 2.1.1.107, 1.3.1.76, 4.99.1.4
   Fe2+ + sirohydrochlorin → 3 proton + Siroheme  (cytosol)
   Genes: T364_RS0106055

23. threonine-phosphate decarboxylase, EC 4.1.1.81
   proton + L-Threonine O-3-phosphate → D-1-Aminopropan-2-ol O-phosphate + Carbon dioxide  (cytosol)
   Genes: T364_RS0103550

Subsystem: Vitamin B12 metabolism